# Pentose and glucuronate interconversions - Thioclava nitratireducens
KEGG pathway thw00040
Organism: Thioclava nitratireducens (Prokaryotes > Bacteria > Alphaproteobacteria > Thioclava)
The steps and any description are KEGG's general ones. This genome's genes are matched to them by orthology.
Class: Metabolism > Carbohydrate metabolism

## Reactions
UDP-glucose <=> UDP-glucuronate. UDP-glucose + H2O + 2 NAD+ <=> UDP-glucuronate + 2 NADH + 2 H+ (R00286, EC 1.1.1.22). Catalysed by UDPglucose 6-dehydrogenase: BMG03_15390.
D-Xylulose <=> D-Xylulose 5-phosphate. ATP + D-Xylulose <=> ADP + D-Xylulose 5-phosphate (R01639, EC 2.7.1.17). Catalysed by xylulokinase: BMG03_02750.
D-Glucose 1-phosphate => UDP-glucose. UTP + D-Glucose 1-phosphate <=> Diphosphate + UDP-glucose (R00289, EC 2.7.7.9). Catalysed by UTP--glucose-1-phosphate uridylyltransferase: BMG03_01595.
D-Xylose => D-Xylonolactone. D-Xylose + NAD+ <=> D-Xylonolactone + NADH + H+ (R01429, EC 1.1.1.175). Catalysed by D-xylose 1-dehydrogenase: BMG03_17595.
D-Xylonate <=> 2-Dehydro-3-deoxy-D-xylonate. D-Xylonate <=> 2-Dehydro-3-deoxy-D-xylonate + H2O (R02429, EC 4.2.1.82). Catalysed by xylonate dehydratase: BMG03_04855.
2,5-Dioxopentanoate => 2-Oxoglutarate. 2,5-Dioxopentanoate + NADP+ + H2O <=> 2-Oxoglutarate + NADPH + H+ (R00264, EC 1.2.1.26). Catalysed by 2,5-dioxopentanoate dehydrogenase: BMG03_04905, BMG03_12810.
D-Xylulose <=> D-Lyxose (R01898, EC 5.3.1.15). Catalysed by D-lyxose ketol-isomerase: BMG03_08145.
D-Ribulose 5-phosphate <=> D-Xylulose 5-phosphate (R01529, EC 5.1.3.1). Catalysed by ribulose-phosphate 3-epimerase: BMG03_10915.
D-Ribulose <=> D-Ribulose 5-phosphate. ATP + D-Ribulose <=> ADP + D-Ribulose 5-phosphate (R01526, EC 2.7.1.47). Catalysed by D-ribulokinase: BMG03_14770.
